PNKD
Organism: Homo sapiens
Modification: phosphorylation
Evidence: text mining, prediction, high-throughput screens or automatic expansion of pathway diagrams; not curated as such by hand; the effect may be indirect
Protein name: Probable thioesterase PNKD

Proteins and sites reported downstream:
MYL12B: Ser20 [REACH; PMID 29103325]